Organism: Olea europaea
Source: MapMan bin assignment (PLAZA 5.0)

Genes assigned to this bin (2):
- Oeu057773.3
- Oeu048384.2

MapMan bin: Chromatin organisation > post-translational histone modification > histone lysine methylation > class-I histone methyltransferase activities > PRC2 histone methylation complex > associated protein factors > histone H3 demethylase (ICU11/CP)
Identifier: 12.3.3.2.1.2.7
Parent bin: Chromatin organisation > post-translational histone modification > histone lysine methylation > class-I histone methyltransferase activities > PRC2 histone methylation complex > associated protein factors
